Inositol phosphate metabolism - Alkalicoccus halolimnae
KEGG pathway ahal00562
Organism: Alkalicoccus halolimnae (Prokaryotes > Bacteria > Bacilli > Alkalicoccus)
Derived from the reference map by orthology, which does not show that the pathway is active here.
Class: Metabolism > Carbohydrate metabolism

[Reactions]
  1D-myo-Inositol 3-phosphate => myo-Inositol. 1D-myo-Inositol 3-phosphate + H2O <=> myo-Inositol + Orthophosphate (R01187, EC 3.1.3.25). Catalysed by myo-inositol-1(or 4)-monophosphatase: FTX54_009935.
  Inositol 1-phosphate => myo-Inositol. Inositol 1-phosphate + H2O <=> myo-Inositol + Orthophosphate (R01185, EC 3.1.3.25). Catalysed by myo-inositol-1(or 4)-monophosphatase: FTX54_009935.
  Glycerone phosphate => D-Glyceraldehyde 3-phosphate. D-Glyceraldehyde 3-phosphate <=> Glycerone phosphate (R01015, EC 5.3.1.1). Catalysed by triosephosphate isomerase (TIM): tpiA (FTX54_013905).
  myo-Inositol 4-phosphate => myo-Inositol. myo-Inositol 4-phosphate + H2O <=> myo-Inositol + Orthophosphate (R01186, EC 3.1.3.25). Catalysed by myo-inositol-1(or 4)-monophosphatase: FTX54_009935.
  scyllo-Inositol <=> 2,4,6/3,5-Pentahydroxycyclohexanone. scyllo-Inositol + NADP+ <=> 2,4,6/3,5-Pentahydroxycyclohexanone + NADPH + H+ (R09954, EC 1.1.1.-). Catalysed by scyllo-inositol 2-dehydrogenase (NADP+): FTX54_005730.
